A KEGG organism pathway
Organism: Sinorhizobium terangae (Prokaryotes > Bacteria > Alphaproteobacteria > Sinorhizobium)
Genes are placed on KEGG's reference pathway by orthology. The organism may not use every step.

## Genes
QA637_27580: glycosyltransferase [K16703; EC 2.4.-.-]
QA637_27590: polysaccharide pyruvyl transferase family protein [K16710]
QA637_25075: WecB/TagA/CpsF family glycosyltransferase [K25886]
cysE (QA637_05625): serine O-acetyltransferase [K00640; EC 2.3.1.30]
QA637_09800: polysaccharide pyruvyl transferase family protein [K13665]
QA637_23185: sugar transferase [K16566]
QA637_23140: glycosyltransferase family 2 protein [K16557; EC 2.4.-.-]
QA637_23145: glycosyl transferase family 1 [K16558; EC 2.-.-.-]
QA637_23135: glycosyltransferase family 2 protein [K16556; EC 2.4.-.-]
QA637_23200: acyltransferase [K16568]
QA637_23130: glycosyltransferase family 2 protein [K16555; EC 2.4.-.-]
QA637_23175: glycosyltransferase family 2 protein [K16564; EC 2.4.-.-]

This pathway is Exopolysaccharide biosynthesis - Sinorhizobium terangae.
KEGG pathway steg00543
Class: Metabolism > Glycan biosynthesis and metabolism
